UDP-L-arabinose biosynthesis and transport

Organism: Oryza barthii
Source: Plant Reactome R-OBA-1119574; GO: UDP-L-arabinose biosynthetic process (GO:0033358)

Inferred computationally, by protein orthology, from the curated rice pathway; names of forms and residue numbers follow that pathway's proteins.

Part of: Carbohydrate metabolism

Steps, following the curated links (steps without a link are placed after those that make their inputs):

1. UDP-glucose + 2 NAD+ + H2O -->UDP-glucuronate + 2 NADH + 2 H+
Equation: UDP-Glc + 2 NAD+ + H2O => UDP-GlcA + 2 H+ + 2 NADH
Location: cytosol
Enzyme or catalyst: UGD, UDP-glucose 6-dehydrogenase activity (EC 1.1.1.22)
Where:
  UDP-Glc = UDP-alpha-D-glucose(2-)
  UDP-GlcA = UDP-alpha-D-glucuronate(3-)
  UGD = any of OBART03G22010, OBART03G25560, OBART03G34800, OBART12G10920

2. Transport of UDP-glucuronate from cyt to golgi lumen
Equation: UDP-GlcA [cytosol] => UDP-GlcA [Golgi lumen]
Enzyme or catalyst: OBART05G01550 [Golgi membrane], UDP-glucuronate transmembrane transporter activity

3. UDP-D-glucuronate + H+ -->UDP-D-xylose + CO2
Equation: H+ + UDP-GlcA => UDP-Xyl + CO2
Location: Golgi lumen
Enzyme or catalyst: OBART01G45280, UDP-D-apiose synthase activity
Where:
  UDP-Xyl = UDP-alpha-D-xylose(2-)

4. L-arabinose-->beta-L-arabinose 1-phosphate
Equation: L-arabinose + ATP => beta-L-arabinose 1-phosphate + ADP
Location: cytosol
Enzyme or catalyst: L-arabinokinase, L-arabinokinase activity (EC 2.7.1.46)
Where:
  L-arabinose = L-arabinopyranose
  L-arabinokinase = any of OBART02G03420, OBART06G26540
Followed by: step 5

5. beta-L-arabinose 1-phosphate+UTP->UDP-L-arabinose+diphosphate
Equation: UTP + beta-L-arabinose 1-phosphate + H+ => PPi + UDP-beta-L-arabinopyranose
Location: cytosol
Enzyme or catalyst: OBART06G26440, L-arabinokinase activity (EC 2.7.1.46)

6. UDP-arabinofuranose->UDP-L-arabinose
Equation: UDP-beta-L-arabinofuranose => UDP-beta-L-arabinopyranose
Location: cytosol
Enzyme or catalyst: UAM [Golgi membrane], UDP-arabinopyranose mutase activity (EC 5.4.99.30)
Where:
  UAM = complex of OBART03G25330, OBART04G28280, OBART07G21540

7. UDP-L-arabinopyranose->UDP-Xyl
Equation: UDP-beta-L-arabinopyranose => UDP-Xyl
Location: Golgi lumen
Enzyme or catalyst: UEL [Golgi membrane], UDP-arabinose 4-epimerase activity (EC 5.1.3.5)
Where:
  UEL = any of OBART07G02440, OBART04G25880, OBART08G01870

8. UDP-Xyl->UDP-L-arabinopyranose
Equation: UDP-Xyl => UDP-beta-L-arabinopyranose
Location: Golgi lumen

9. UDP-L-arabinose--->UDP-arabinofuranose
Equation: UDP-beta-L-arabinopyranose => UDP-beta-L-arabinofuranose
Location: cytosol

10. transport of UDP-AraF from cyt to Golgi
Equation: UDP-beta-L-arabinofuranose [cytosol] => UDP-beta-L-arabinofuranose [Golgi lumen]
Enzyme or catalyst: UAfT [Golgi membrane], arabinose transmembrane transporter activity
Where:
  UAfT = any of OBART01G34200, OBART05G21400, OBART11G02370, OBART12G02100

Participating genes (19): OBART01G34200, OBART01G45280, OBART02G03420, OBART03G22010, OBART03G25330, OBART03G25560, OBART03G34800, OBART04G25880, OBART04G28280, OBART05G01550, OBART05G21400, OBART06G26440, OBART06G26540, OBART07G02440, OBART07G21540, OBART08G01870, OBART11G02370, OBART12G02100, OBART12G10920